Organism: Anthocerotibacter panamensis C109, genome GCF_018389385.1 (Cyanobacteriota); 8 of 13 orthologous groups of one pathway present.

- PanB, Ketopantoate hydroxymethyltransferase (COG0413; EC 2.1.2.11): IL331_RS04665 (WP_218081966.1, 256 aa)
  (6R)-5,10-methylene-5,6,7,8-tetrahydrofolate + 3-methyl-2-oxobutanoate + H2O = 2-dehydropantoate + (6S)-5,6,7,8-tetrahydrofolate
- PanE, Ketopantoate reductase (COG1893; EC 1.1.1.169): IL331_RS01360 (WP_218081359.1, 313 aa), IL331_RS09615 (WP_218082889.1, 330 aa)
  (R)-pantoate + NADP(+) = 2-dehydropantoate + NADPH + H(+)
- PanD, Aspartate 1-decarboxylase (COG0853; EC 4.1.1.11): IL331_RS04210 (WP_218081882.1, 128 aa)
  L-aspartate + H(+) = beta-alanine + CO2
- GadA, Aspartate 1-decarboxylase (COG0076; EC 4.1.1.11): IL331_RS17555 (WP_218080658.1, 464 aa)
  L-aspartate + H(+) = beta-alanine + CO2
- PanC, Pantothenate synthetase (pantoate--beta-alanine ligase, AMP-forming) (COG0414; EC 6.3.2.1): IL331_RS08380 (WP_218082651.1, 500 aa)
  (R)-pantoate + beta-alanine + ATP = (R)-pantothenate + AMP + diphosphate + H(+)
- CoaBC, Phosphopantothenoylcysteine synthetase (COG0452; EC 4.1.1.36;EC 6.3.2.5): IL331_RS06735 (WP_218082345.1, 402 aa)
  N-[(R)-4-phosphopantothenoyl]-L-cysteine + H(+) = (R)-4'-phosphopantetheine + CO2; (R)-4'-phosphopantothenate + L-cysteine + CTP = N-[(R)-4-phosphopantothenoyl]-L-cysteine + CMP + diphosphate + H(+)
- CoaD, Phosphopantetheine adenylyltransferase (COG0669; EC 2.7.7.3): IL331_RS03880 (WP_218081818.1, 158 aa)
  (R)-4'-phosphopantetheine + ATP + H(+) = 3'-dephospho-CoA + diphosphate
- CoaE, Dephospho-CoA kinase (COG0237; EC 2.7.1.24): IL331_RS00985 (WP_218081290.1, 192 aa)
  3'-dephospho-CoA + ATP = ADP + CoA + H(+)
Not found in this genome: aPPS (COG1701), CoaA (COG1072), PanK (COG5146), PoK (COG1829), CAB4 (COG1019)

Pathway or system: Pantothenate/CoA biosynthesis.
